Organism: Zoysia japonica ssp. nagirizaki
Source: MapMan bin assignment (PLAZA 5.0)

Genes assigned to this bin (2):
- Zjn_sc00018.1.g04790.1.sm.mk
- Zjn_sc00132.1.g01080.1.sm.mk

MapMan bin: Chromatin organisation > nucleosome remodeling > ISWI chromatin remodeling complexes > ISWI-CRA complex > component ARID5
Identifier: 12.4.2.3.2
Parent bin: Chromatin organisation > nucleosome remodeling > ISWI chromatin remodeling complexes > ISWI-CRA complex
